A KEGG organism pathway
Organism: Solicola gregarius (Prokaryotes > Bacteria > Actinomycetota > Solicola)
Derived from the reference map by orthology, which does not show that the pathway is active here.

Interactions and regulation (reference wiring, genes placed by orthology):
- Key: -> activation, -| inhibition, => induced expression, =| repressed expression, --- binding, -+- dissociation, ..> indirect effect, -/- lost interaction, ... state change.
- L0C25_01910 [iscS]/L0C25_23400 [iscS] -> L0C25_07500 [TST]/L0C25_22600 [TST]
- L0C25_06865 [moaD]/L0C25_07510 [moaD]/L0C25_16620 [moaD] --- moeZ
- L0C25_06865 [moaD]/L0C25_07510 [moaD]/L0C25_16620 [moaD] -> L0C25_03165 [MOCS2B]
- L0C25_01910 [iscS]/L0C25_23400 [iscS] -> moeZ

Genes:
- L0C25_01910: cysteine desulfurase [K04487; EC 2.8.1.7]
- L0C25_23400: aminotransferase class V-fold PLP-dependent enzyme [K04487; EC 2.8.1.7]
- L0C25_07500: sulfurtransferase [K01011; EC 2.8.1.1, 2.8.1.2]
- L0C25_22600: sulfurtransferase [K01011; EC 2.8.1.1, 2.8.1.2]
- mnmA (L0C25_01905): tRNA 2-thiouridine(34) synthase MnmA [K00566; EC 2.8.1.13]
- L0C25_03165: molybdenum cofactor biosynthesis protein MoaE [K03635; EC 2.8.1.12]
- moaA (L0C25_20980): GTP 3',8-cyclase MoaA [K03639; EC 4.1.99.22]
- L0C25_06865: MoaD/ThiS family protein [K03636]
- L0C25_07510: MoaD/ThiS family protein [K03636]
- L0C25_16620: MoaD family protein [K03636]
- moeZ (L0C25_03430): adenylyltransferase/sulfurtransferase MoeZ [K21147; EC 2.7.7.80, 2.7.7.-, 2.8.1.11, 2.8.1.-]
- moaC (L0C25_06065): cyclic pyranopterin monophosphate synthase MoaC [K03637; EC 4.6.1.17]
- L0C25_16625: cysteine synthase [K21148; EC 2.5.1.113]
- L0C25_16615: M67 family metallopeptidase [K21140; EC 3.13.1.6]

This pathway is Sulfur relay system - Solicola gregarius.
KEGG pathway sgrg04122
Class: Genetic Information Processing > Folding, sorting and degradation
